Organism: Streptomyces clavuligerus. Proteins placed by automatic annotation (unreviewed entries).

Sub-pathway: L-valine from pyruvate
Step 1 of 4: acetolactate synthase (EC 2.2.1.6). Genes: ilvH (SCLAV_4439, B5H0Q1), ilvB1 (SCLAV_4438, E2Q7X7)
  2 pyruvate + H(+) = (2S)-2-acetolactate + CO2 [RHEA:25249]
Step 2 of 4: ketol-acid reductoisomerase (NADP(+)) (EC 1.1.1.86); ketol-acid reductoisomerase [NAD(P)(+)] (EC 1.1.1.383). Genes: ilvC (SCLAV_4440, E2Q7X9)
  (2R)-2,3-dihydroxy-3-methylbutanoate + NADP(+) = (2S)-2-acetolactate + NADPH + H(+) [RHEA:22068]
  (2R,3R)-2,3-dihydroxy-3-methylpentanoate + NADP(+) = (S)-2-ethyl-2-hydroxy-3-oxobutanoate + NADPH + H(+) [RHEA:13493]
Step 3 of 4: dihydroxy-acid dehydratase (EC 4.2.1.9). Genes: ilvD (SCLAV_2367, E2Q7N4)
  (2R)-2,3-dihydroxy-3-methylbutanoate = 3-methyl-2-oxobutanoate + H2O [RHEA:24809]
  (2R,3R)-2,3-dihydroxy-3-methylpentanoate = (S)-3-methyl-2-oxopentanoate + H2O [RHEA:27694]
Step 4 of 4: branched-chain-amino-acid transaminase (EC 2.6.1.42). Genes: SCLAV_4463 (B5H0M8)
  L-valine + 2-oxoglutarate = 3-methyl-2-oxobutanoate + L-glutamate [RHEA:24813]
  L-isoleucine + 2-oxoglutarate = (S)-3-methyl-2-oxopentanoate + L-glutamate [RHEA:24801]
  L-leucine + 2-oxoglutarate = 4-methyl-2-oxopentanoate + L-glutamate [RHEA:18321]

Pathway: L-valine biosynthesis (amino-acid biosynthesis) in Streptomyces clavuligerus.
